A pathway in Gallus gallus.

How the pathway is wired:
- Viral glycans stimulates SARS-CoV-2
- SARS-CoV-2 binds ACE2
- cell leads to (COLEC11, FCN1) (dashed line)
- (COLEC11, FCN1) binds MASP2
- MASP2 stimulates [Complement activation]
- [Complement activation] stimulates C3
- [Complement activation] stimulates C5
- [Complement activation] stimulates C6:C5:C7:C8A:C9 complex
- C3 binds C3AR1
- C5 binds C5AR1
- cell is converted to cell
- cell stimulates Cytokine storm
- MASP2 stimulates [Coagulaton activation]

Also drawn, without a connecting line: C5AR1; C3AR1

Members (10): C6, C5, ACE2, MASP2, C7, C8A, C3, C3AR1, C5AR1, COLEC11

Pathway name: Complement-mediated inflammation of pulmonary alveolus in COVID-19 (hypothetical pathway)
Gallus gallus pathway, WikiPathways WP5148
This pathway was inferred from Homo sapiens pathway WP5148.gpml (WP5148_r139316) with a 86.0% conversion rate.
Classified as: type II pneumocyte; COVID-19; granulocyte; endothelial cell; monocyte; lectin complement pathway; epithelial cell of alveolus of lung; neutrophil

Hypothetical pathway for complement-mediated inflammation of the pulmonary alveolus in COVID-19.
AEC‐II=Type II alveolar epithelial cell, EC=endothelial cells and MC=monocytes.

Linked pathways: Coagulaton activation; Complement activation
Diagram labels: Tissue lectin; Inflammatory macrophage; Alveolar space; Granulocyte; Pulmonary alveolar type 2 cell; Alveolar epithelium; Membrane attack complex; Monocyte; Capillary endothelium; Endothelial cell; Blood lectin
Notes on components:
- C5: "C5b" in source
References:
- Polycarpou A et al. (2020) Rationale for targeting complement in COVID-19. EMBO Mol Med. PMID 32559343